# RNA biosynthesis > RNA polymerase II-dependent transcription > transcription termination

Organism: Brassica rapa
Source: MapMan bin assignment (PLAZA 5.0)

RNA biosynthesis > RNA polymerase II-dependent transcription > transcription termination > helicase (SEN1) (1):
BraA09t41448Z

RNA biosynthesis > RNA polymerase II-dependent transcription > transcription termination > R-loop removal (19):
BraA01t04512Z, BraA01t04662Z, BraA03t11013Z, BraA03t11062Z, BraA03t12057Z, BraA03t12422Z, BraA03t12424Z, BraA03t12547Z, BraA05t20099Z, BraA05t22962Z, BraA06t24835Z, BraA06t26716Z, BraA07t28877Z, BraA08t33292Z, BraA08t34476Z, BraA09t36135Z, BraA09t39229Z, BraA09t39574Z, BraA10t42751Z

Identifier: 15.3.6
Parent bin: RNA biosynthesis > RNA polymerase II-dependent transcription
Child terms with annotated genes: RNA biosynthesis > RNA polymerase II-dependent transcription > transcription termination > helicase (SEN1) (1); RNA biosynthesis > RNA polymerase II-dependent transcription > transcription termination > R-loop removal (19)
